# Multi-process regulation > ppGpp (hyperphosphorylated guanylate) signalling > ppGpp hydrolase (RSH1)

Organism: Cardamine hirsuta
Source: MapMan bin assignment (PLAZA 5.0)

Genes assigned to this bin (1):
- CARHR250470

Identifier: 27.13.3
Parent bin: Multi-process regulation > ppGpp (hyperphosphorylated guanylate) signalling
